Organism: Streptomyces gilvosporeus. Proteins placed by automatic annotation (unreviewed entries).

Other members. Genes: pafA (B1H19_10135, A0A1V0TNK3), prcB (B1H19_10155, A0A1V0TNK7), prcA (B1H19_10150, A0A1V0TNZ7), pup (B1H19_10165, A0A1V0U283)

Pathway: proteasomal Pup-dependent pathway (protein degradation) in Streptomyces gilvosporeus.
